One subsystem of EMBL GEMs Altererythrobacter ishigakiensis NBRC 107699, a genome-scale metabolic model of Altererythrobacter ishigakiensis NBRC 107699: 105 reactions and 18 genes.
The model file names no subsystems; reactions are grouped by the subsystem or pathway that their identifiers have in BiGG, VMH, KEGG or MetaCyc, so a group may be only a fragment of its pathway.

- 2-Acyl-sn-glycero-3-phosphoethanolamine (n-C14:1) + ATP + Tetradecenoate (n-C14:1) => AMP + Phosphatidylethanolamine (ditetradec-7-enoyl, n-C14:1) + Diphosphate in the cytosol. 2-acyl-glycerophospho-ethanolamine acyltransferase (n-C14:1), encoded by WP_067600481.1.
- 2-Acyl-sn-glycero-3-phosphoglycerol (n-C14:1) + ATP + Tetradecenoate (n-C14:1) => AMP + Phosphatidylglycerol (ditetradec-7-enoyl, n-C14:1) + Diphosphate in the cytosol. 2-acyl-glycerophospho-glycerol acyltransferase (n-C14:1), encoded by WP_067600481.1.
- Dodecanoyl-ACP (n-C12:0ACP) + H+ + Phosphate => Acyl carrier protein + Dodecanoly-phosphate (n-C12:0) in the cytosol. Acyl-(acyl carrier protein):phosphate acyltransferase (C12:0), encoded by WP_067598626.1 or (WP_067598626.1 and WP_067600461.1).
- Dodecanoly-phosphate (n-C12:0) + Glycerol 3-phosphate => 1-dodecanoyl-sn-glycerol 3-phosphate + H+ + Phosphate in the cytosol. Acyl-phosphate:glycerol-3-phosphate acyltransferase (C12:0), encoded by WP_067602881.1.
- 1-dodecanoyl-sn-glycerol 3-phosphate + Dodecanoyl-ACP (n-C12:0ACP) => Acyl carrier protein + 1,2-didodecanoyl-sn-glycerol 3-phosphate in the cytosol. 1-tetradecanoyl-sn-glycerol 3-phosphate O-acyltransferase (n-C12:0) (EC 2.3.1.51), encoded by WP_067598695.1.
- CTP + H+ + 1,2-didodecanoyl-sn-glycerol 3-phosphate => CDP-1,2-didodecanoylglycerol + Diphosphate in the cytosol. CDP-diacylglycerol synthetase (n-C12:0) (EC 2.7.7.41), encoded by WP_067600556.1.
- CDP-1,2-didodecanoylglycerol + Glycerol 3-phosphate => CMP + H+ + Phosphatidylglycerophosphate (didodecanoyl, n-C12:0) in the cytosol. Phosphatidylglycerol synthase (n-C12:0) (EC 2.7.8.5), encoded by WP_067600478.1.
- H+ + Myristoyl-ACP (n-C14:0ACP) + Phosphate => Acyl carrier protein + Tetradecanoyl-phosphate (n-C14:0) in the cytosol. Acyl-(acyl carrier protein):phosphate acyltransferase (C14:0), encoded by WP_067598626.1 or (WP_067598626.1 and WP_067600461.1).
- Glycerol 3-phosphate + Tetradecanoyl-phosphate (n-C14:0) => 1-tetradecanoyl-sn-glycerol 3-phosphate + H+ + Phosphate in the cytosol. Acyl-phosphate:glycerol-3-phosphate acyltransferase (C14:0), encoded by WP_067602881.1.
- 1-tetradecanoyl-sn-glycerol 3-phosphate + Myristoyl-ACP (n-C14:0ACP) => Acyl carrier protein + 1,2-ditetradecanoyl-sn-glycerol 3-phosphate in the cytosol. 1-tetradecanoyl-sn-glycerol 3-phosphate O-acyltransferase (n-C14:0) (EC 2.3.1.51), encoded by WP_067598695.1.
- CTP + H+ + 1,2-ditetradecanoyl-sn-glycerol 3-phosphate => CDP-1,2-ditetradecanoylglycerol + Diphosphate in the cytosol. CDP-diacylglycerol synthetase (n-C14:0) (EC 2.7.7.41), encoded by WP_067600556.1.
- CDP-1,2-ditetradecanoylglycerol + Glycerol 3-phosphate => CMP + H+ + Phosphatidylglycerophosphate (ditetradecanoyl, n-C14:0) in the cytosol. Phosphatidylglycerol synthase (n-C14:0), encoded by WP_067600478.1.
- CDP-1,2-ditetradecanoylglycerol + L-Serine => CMP + H+ + Phosphatidylserine (ditetradecanoyl, n-C14:0) in the cytosol. Phosphatidylserine syntase (n-C14:0), no gene assigned.
- H+ + Phosphatidylserine (ditetradecanoyl, n-C14:0) => CO2 + Phosphatidylethanolamine (ditetradecanoyl, n-C14:0) in the cytosol. Phosphatidylserine decarboxylase (n-C14:0), no gene assigned.
- H+ + Phosphate + Cis-tetradec-7-enoyl-[acyl-carrier protein] (n-C14:1) => Acyl carrier protein + Tetradecanoyl-phosphate (n-C14:1) in the cytosol. Acyl-(acyl carrier protein):phosphate acyltransferase (C14:1), encoded by WP_067598626.1 or (WP_067598626.1 and WP_067600461.1).
- Glycerol 3-phosphate + Tetradecanoyl-phosphate (n-C14:1) => 1-tetradec-7-enoyl-sn-glycerol 3-phosphate + H+ + Phosphate in the cytosol. Acyl-phosphate:glycerol-3-phosphate acyltransferase (C14:1), encoded by WP_067602881.1.
- 1-tetradec-7-enoyl-sn-glycerol 3-phosphate + Cis-tetradec-7-enoyl-[acyl-carrier protein] (n-C14:1) => Acyl carrier protein + 1,2-ditetradec-7-enoyl-sn-glycerol 3-phosphate in the cytosol. 1-tetradec-7-enoyl-sn-glycerol 3-phosphate O-acyltransferase (n-C14:1) (EC 2.3.1.51), encoded by WP_067598695.1.
- CTP + H+ + 1,2-ditetradec-7-enoyl-sn-glycerol 3-phosphate => CDP-1,2-ditetradec-7-enoylglycerol + Diphosphate in the cytosol. CDP-diacylglycerol synthetase (n-C14:1) (EC 2.7.7.41), encoded by WP_067600556.1.
- CDP-1,2-ditetradec-7-enoylglycerol + Glycerol 3-phosphate => CMP + H+ + Phosphatidylglycerophosphate (ditetradec-7-enoyl, n-C14:1) in the cytosol. Phosphatidylglycerol synthase (n-C14:1), encoded by WP_067600478.1.
- H+ + Palmitoyl-ACP (n-C16:0ACP) + Phosphate => Acyl carrier protein + Hexadecanoyl-phosphate (n-C16:0) in the cytosol. Acyl-(acyl carrier protein):phosphate acyltransferase (C16:0), encoded by WP_067598626.1 or (WP_067598626.1 and WP_067600461.1).
- Glycerol 3-phosphate + Hexadecanoyl-phosphate (n-C16:0) => 1-hexadecanoyl-sn-glycerol 3-phosphate + H+ + Phosphate in the cytosol. Acyl-phosphate:glycerol-3-phosphate acyltransferase (C16:0), encoded by WP_067602881.1.
- 1-hexadecanoyl-sn-glycerol 3-phosphate + Palmitoyl-ACP (n-C16:0ACP) => Acyl carrier protein + 1,2-dihexadecanoyl-sn-glycerol 3-phosphate in the cytosol. 1-hexadecanoyl-sn-glycerol 3-phosphate O-acyltransferase (n-C16:0) (EC 2.3.1.51), encoded by WP_067598695.1 or WP_067601717.1.
- CTP + H+ + 1,2-dihexadecanoyl-sn-glycerol 3-phosphate => CDP-1,2-dihexadecanoylglycerol + Diphosphate in the cytosol. CDP-diacylglycerol synthetase (n-C16:0) (EC 2.7.7.41), encoded by WP_067600556.1.
- CDP-1,2-dihexadecanoylglycerol + Glycerol 3-phosphate => CMP + H+ + Phosphatidylglycerophosphate (dihexadecanoyl, n-C16:0) in the cytosol. Phosphatidylglycerol synthase (n-C16:0) (EC 2.7.8.5), encoded by WP_067600478.1.
- CDP-1,2-dihexadecanoylglycerol + L-Serine => CMP + H+ + Phosphatidylserine (dihexadecanoyl, n-C16:0) in the cytosol. Phosphatidylserine syntase (n-C16:0) (EC 2.7.8.8), encoded by WP_067600576.1.
- H+ + Phosphatidylserine (dihexadecanoyl, n-C16:0) => CO2 + Phosphatidylethanolamine (dihexadecanoyl, n-C16:0) in the cytosol. Phosphatidylserine decarboxylase (n-C16:0) (EC 4.1.1.65), encoded by WP_067600579.1.
- H+ + Cis-hexadec-9-enoyl-[acyl-carrier protein] (n-C16:1) + Phosphate => Acyl carrier protein + Hexadecanoyl-phosphate (n-C16:1) in the cytosol. Acyl-(acyl carrier protein):phosphate acyltransferase (C16:1), encoded by WP_067598626.1 or (WP_067598626.1 and WP_067600461.1).
- Glycerol 3-phosphate + Hexadecanoyl-phosphate (n-C16:1) => 1-hexadec-9-enoyl-sn-glycerol 3-phosphate + H+ + Phosphate in the cytosol. Acyl-phosphate:glycerol-3-phosphate acyltransferase (C16:1), encoded by WP_067602881.1.
- 1-hexadec-9-enoyl-sn-glycerol 3-phosphate + Cis-hexadec-9-enoyl-[acyl-carrier protein] (n-C16:1) => Acyl carrier protein + 1,2-dihexadec-9-enoyl-sn-glycerol 3-phosphate in the cytosol. 1-hexadec-7-enoyl-sn-glycerol 3-phosphate O-acyltransferase (n-C16:1) (EC 2.3.1.51), encoded by WP_067598695.1 or WP_067601717.1.
- CTP + H+ + 1,2-dihexadec-9-enoyl-sn-glycerol 3-phosphate => CDP-1,2-dihexadec-9-enoylglycerol + Diphosphate in the cytosol. CDP-diacylglycerol synthetase (n-C16:1) (EC 2.7.7.41), encoded by WP_067600556.1.
- CDP-1,2-dihexadec-9-enoylglycerol + Glycerol 3-phosphate => CMP + H+ + Phosphatidylglycerophosphate (dihexadec-9-enoyl, n-C16:1) in the cytosol. Phosphatidylglycerol synthase (n-C16:1) (EC 2.7.8.5), encoded by WP_067600478.1.
- H+ + Octadecanoyl-ACP (n-C18:0ACP) + Phosphate => Acyl carrier protein + Octadecanoyl-phosphate (n-C18:0) in the cytosol. Acyl-(acyl carrier protein):phosphate acyltransferase (C18:0), encoded by WP_067598626.1 or (WP_067598626.1 and WP_067600461.1).
- Glycerol 3-phosphate + Octadecanoyl-phosphate (n-C18:0) => 1-octadecanoyl-sn-glycerol 3-phosphate + H+ + Phosphate in the cytosol. Acyl-phosphate:glycerol-3-phosphate acyltransferase (C18:0), encoded by WP_067602881.1.
- 1-octadecanoyl-sn-glycerol 3-phosphate + Octadecanoyl-ACP (n-C18:0ACP) => Acyl carrier protein + 1,2-dioctadecanoyl-sn-glycerol 3-phosphate in the cytosol. 1-octadecanoyl-sn-glycerol 3-phosphate O-acyltransferase (n-C18:0) (EC 2.3.1.51), encoded by WP_067598695.1 or WP_067601717.1.
- CTP + H+ + 1,2-dioctadecanoyl-sn-glycerol 3-phosphate => CDP-1,2-dioctadecanoylglycerol + Diphosphate in the cytosol. CDP-diacylglycerol synthetase (n-C18:0) (EC 2.7.7.41), encoded by WP_067600556.1.
- CDP-1,2-dioctadecanoylglycerol + Glycerol 3-phosphate => CMP + H+ + Phosphatidylglycerophosphate (dioctadecanoyl, n-C18:0) in the cytosol. Phosphatidylglycerol synthase (n-C18:0) (EC 2.7.8.5), encoded by WP_067600478.1.
- CDP-1,2-dioctadecanoylglycerol + L-Serine => CMP + H+ + Phosphatidylserine (dioctadecanoyl, n-C18:0) in the cytosol. Phosphatidylserine syntase (n-C18:0) (EC 2.7.8.8), encoded by WP_067600576.1.
- H+ + Phosphatidylserine (dioctadecanoyl, n-C18:0) => CO2 + Phosphatidylethanolamine (dioctadecanoyl, n-C18:0) in the cytosol. Phosphatidylserine decarboxylase (n-C18:0) (EC 4.1.1.65), encoded by WP_067600579.1.
- H+ + Cis-octadec-11-enoyl-[acyl-carrier protein] (n-C18:1) + Phosphate => Acyl carrier protein + Octadecanoyl-phosphate (n-C18:1) in the cytosol. Acyl-(acyl carrier protein):phosphate acyltransferase (C18:1), encoded by WP_067598626.1 or (WP_067598626.1 and WP_067600461.1).
- Glycerol 3-phosphate + Octadecanoyl-phosphate (n-C18:1) => 1-octadec-11-enoyl-sn-glycerol 3-phosphate + H+ + Phosphate in the cytosol. Acyl-phosphate:glycerol-3-phosphate acyltransferase (C18:1), encoded by WP_067602881.1.
- 1-octadec-11-enoyl-sn-glycerol 3-phosphate + Cis-octadec-11-enoyl-[acyl-carrier protein] (n-C18:1) => Acyl carrier protein + 1,2-dioctadec-11-enoyl-sn-glycerol 3-phosphate in the cytosol. 1-octadec-7-enoyl-sn-glycerol 3-phosphate O-acyltransferase (n-C18:1) (EC 2.3.1.51), encoded by WP_067598695.1 or WP_067601717.1.
- CTP + H+ + 1,2-dioctadec-11-enoyl-sn-glycerol 3-phosphate => CDP-1,2-dioctadec-11-enoylglycerol + Diphosphate in the cytosol. CDP-diacylglycerol synthetase (n-C18:1) (EC 2.7.7.41), encoded by WP_067600556.1.
- CDP-1,2-dioctadec-11-enoylglycerol + Glycerol 3-phosphate => CMP + H+ + Phosphatidylglycerophosphate (dioctadec-11-enoyl, n-C18:1) in the cytosol. Phosphatidylglycerol synthase (n-C18:1) (EC 2.7.8.5), encoded by WP_067600478.1.
- 2-Acyl-sn-glycero-3-phosphoethanolamine (n-C14:0) + H2O => Sn-Glycero-3-phosphoethanolamine + H+ + Tetradecanoate (n-C14:0) in the cytosol. Lysophospholipase L2 (2-acylglycerophosphoethanolamine, n-C14:0), encoded by WP_067601327.1.
- Sn-Glycero-3-phosphoethanolamine + H2O => Ethanolamine + Glycerol 3-phosphate + H+ in the cytosol. Glycerophosphodiester phosphodiesterase (Glycerophosphoethanolamine) (EC 3.1.4.46), encoded by WP_067597326.1 or WP_083984797.1.
- Glycerol 3-phosphate + NAD+ <=> Dihydroxyacetone phosphate + H+ + NADH in the cytosol. Glycerol-3-phosphate dehydrogenase (NAD) (EC 1.1.1.94), encoded by WP_067598425.1 or WP_067600282.1.
- 2-Acyl-sn-glycero-3-phosphoethanolamine (n-C14:0) + ATP + Tetradecanoate (n-C14:0) => AMP + Phosphatidylethanolamine (ditetradecanoyl, n-C14:0) + Diphosphate in the cytosol. 2-acyl-glycerophospho-ethanolamine acyltransferase (n-C14:0), encoded by WP_067600481.1.
- 2-Acyl-sn-glycero-3-phosphoglycerol (n-C14:0) + ATP + Tetradecanoate (n-C14:0) => AMP + Phosphatidylglycerol (ditetradecanoyl, n-C14:0) + Diphosphate in the cytosol. 2-acyl-glycerophospho-glycerol acyltransferase (n-C14:0), encoded by WP_067600481.1.
- 2-Acyl-sn-glycero-3-phosphoethanolamine (n-C16:0) + H2O => Sn-Glycero-3-phosphoethanolamine + H+ + Hexadecanoate (n-C16:0) in the cytosol. Lysophospholipase L2 (2-acylglycerophosphoethanolamine, n-C16:0) (EC 3.1.1.5), encoded by WP_067598160.1 or WP_067601327.1.
- 2-Acyl-sn-glycero-3-phosphoethanolamine (n-C16:0) + ATP + Hexadecanoate (n-C16:0) => AMP + Phosphatidylethanolamine (dihexadecanoyl, n-C16:0) + Diphosphate in the cytosol. 2-acyl-glycerophospho-ethanolamine acyltransferase (n-C16:0) (EC 2.3.1.40), encoded by WP_067600481.1.
- 2-Acyl-sn-glycero-3-phosphoglycerol (n-C16:0) + ATP + Hexadecanoate (n-C16:0) => AMP + Phosphatidylglycerol (dihexadecanoyl, n-C16:0) + Diphosphate in the cytosol. 2-acyl-glycerophospho-glycerol acyltransferase (n-C16:0), encoded by WP_067600481.1.
- 2-Acyl-sn-glycero-3-phosphoethanolamine (n-C18:0) + H2O => Sn-Glycero-3-phosphoethanolamine + H+ + Octadecanoate (n-C18:0) in the cytosol. Lysophospholipase L2 (2-acylglycerophosphoethanolamine, n-C18:0) (EC 3.1.1.5), encoded by WP_067598160.1 or WP_067601327.1.
- 2-Acyl-sn-glycero-3-phosphoethanolamine (n-C18:0) + ATP + Octadecanoate (n-C18:0) => AMP + Phosphatidylethanolamine (dioctadecanoyl, n-C18:0) + Diphosphate in the cytosol. 2-acyl-glycerophospho-ethanolamine acyltransferase (n-C18:0) (EC 2.3.1.40), encoded by WP_067600481.1.
- 2-Acyl-sn-glycero-3-phosphoglycerol (n-C18:0) + ATP + Octadecanoate (n-C18:0) => AMP + Phosphatidylglycerol (dioctadecanoyl, n-C18:0) + Diphosphate in the cytosol. 2-acyl-glycerophospho-glycerol acyltransferase (n-C18:0), encoded by WP_067600481.1.
- 2-Acyl-sn-glycero-3-phosphoglycerol (n-C12:0) + H2O => Dodecanoate (n-C12:0) + Glycerophosphoglycerol + H+ in the cytosol. Lysophospholipase L2 (2-acylglycerophosphoglycerol, n-C12:0), encoded by WP_067601327.1.
- 2-Acyl-sn-glycero-3-phosphoethanolamine (n-C12:0) + ATP + Dodecanoate (n-C12:0) => AMP + Phosphatidylethanolamine (didodecanoyl, n-C12:0) + Diphosphate in the cytosol. 2-acyl-glycerophospho-ethanolamine acyltransferase (n-C12:0), encoded by WP_067600481.1.
- 2-Acyl-sn-glycero-3-phosphoglycerol (n-C12:0) + ATP + Dodecanoate (n-C12:0) => AMP + Phosphatidylglycerol (didodecanoyl, n-C12:0) + Diphosphate in the cytosol. 2-acyl-glycerophospho-glycerol acyltransferase (n-C12:0), encoded by WP_067600481.1.
- Glycerophosphoglycerol + H2O => Glycerol + Glycerol 3-phosphate + H+ in the cytosol. Glycerophosphodiester phosphodiesterase (Glycerophosphoglycerol) (EC 3.1.4.46), no gene assigned.
- 2-Acyl-sn-glycero-3-phosphoglycerol (n-C14:0) + H2O => Glycerophosphoglycerol + H+ + Tetradecanoate (n-C14:0) in the cytosol. Lysophospholipase L2 (2-acylglycerophosphoglycerol, n-C14:0), encoded by WP_067601327.1.
- 2-Acyl-sn-glycero-3-phosphoglycerol (n-C16:0) + H2O => Glycerophosphoglycerol + H+ + Hexadecanoate (n-C16:0) in the cytosol. Lysophospholipase L2 (2-acylglycerophosphoglycerol, n-C16:0), encoded by WP_067601327.1.
- 2-Acyl-sn-glycero-3-phosphoglycerol (n-C16:1) + H2O => Glycerophosphoglycerol + H+ + Hexadecenoate (n-C16:1) in the cytosol. Lysophospholipase L2 (2-acylglycerophosphoglycerol, n-C16:1), encoded by WP_067601327.1.
- 2-Acyl-sn-glycero-3-phosphoethanolamine (n-C16:1) + ATP + Hexadecenoate (n-C16:1) => AMP + Phosphatidylethanolamine (dihexadec-9enoyl, n-C16:1) + Diphosphate in the cytosol. 2-acyl-glycerophospho-ethanolamine acyltransferase (n-C16:1), encoded by WP_067600481.1.
- 2-Acyl-sn-glycero-3-phosphoglycerol (n-C16:1) + ATP + Hexadecenoate (n-C16:1) => AMP + Phosphatidylglycerol (dihexadec-9-enoyl, n-C16:1) + Diphosphate in the cytosol. 2-acyl-glycerophospho-glycerol acyltransferase (n-C16:1), encoded by WP_067600481.1.
- 2-Acyl-sn-glycero-3-phosphoglycerol (n-C18:0) + H2O => Glycerophosphoglycerol + H+ + Octadecanoate (n-C18:0) in the cytosol. Lysophospholipase L2 (2-acylglycerophosphoglycerol, n-C18:0), encoded by WP_067601327.1.
- 2-Acyl-sn-glycero-3-phosphoglycerol (n-C18:1) + H2O => Glycerophosphoglycerol + H+ + Octadecenoate (n-C18:1) in the cytosol. Lysophospholipase L2 (2-acylglycerophosphoglycerol, n-C18:1), encoded by WP_067601327.1.
- 2-Acyl-sn-glycero-3-phosphoethanolamine (n-C18:1) + ATP + Octadecenoate (n-C18:1) => AMP + Phosphatidylethanolamine (dioctadec-11-enoyl, n-C18:1) + Diphosphate in the cytosol. 2-acyl-glycerophospho-ethanolamine acyltransferase (n-C18:1), encoded by WP_067600481.1.
- 2-Acyl-sn-glycero-3-phosphoglycerol (n-C18:1) + ATP + Octadecenoate (n-C18:1) => AMP + Phosphatidylglycerol (dioctadec-11-enoyl, n-C18:1) + Diphosphate in the cytosol. 2-acyl-glycerophospho-glycerol acyltransferase (n-C18:1), encoded by WP_067600481.1.
- H2O + Phosphatidylglycerophosphate (didodecanoyl, n-C12:0) => Phosphatidylglycerol (didodecanoyl, n-C12:0) + Phosphate in the periplasm. Phosphatidylglycerol phosphate phosphatase (periplasm, n-C14:0) (EC 3.1.3.27), no gene assigned.
- H2O + Phosphatidylglycerol (didodecanoyl, n-C12:0) => 2-Acyl-sn-glycero-3-phosphoglycerol (n-C12:0) + Dodecanoate (n-C12:0) + H+ in the periplasm. Phospholipase A1 (phosphatidylglycerol, n-C12:0) (periplasm), no gene assigned.
- H2O + Phosphatidylglycerophosphate (ditetradecanoyl, n-C14:0) => Phosphatidylglycerol (ditetradecanoyl, n-C14:0) + Phosphate in the periplasm. Phosphatidylglycerol phosphate phosphatase (periplasm, n-C14:0), no gene assigned.
- H2O + Phosphatidylglycerol (ditetradecanoyl, n-C14:0) => 2-Acyl-sn-glycero-3-phosphoglycerol (n-C14:0) + H+ + Tetradecanoate (n-C14:0) in the periplasm. Phospholipase A1 (phosphatidylglycerol, n-C14:0) (periplasm), no gene assigned.
- H2O + Phosphatidylglycerophosphate (ditetradec-7-enoyl, n-C14:1) => Phosphatidylglycerol (ditetradec-7-enoyl, n-C14:1) + Phosphate in the periplasm. Phosphatidylglycerol phosphate phosphatase (periplasm, n-C14:1), no gene assigned.
- 2 Phosphatidylglycerol (ditetradec-7-enoyl, n-C14:1) <=> Cardiolipin (tetratetradec-7-enoyl, n-C14:1) + Glycerol in the periplasm. Cardiolipin synthase (periplasmic, n-C14:1), encoded by WP_067597589.1.
- Cardiolipin (tetratetradec-7-enoyl, n-C14:1) + H2O => H+ + 1,2-ditetradec-7-enoyl-sn-glycerol 3-phosphate + Phosphatidylglycerol (ditetradec-7-enoyl, n-C14:1) in the periplasm. Cardiolipin hydrolase (periplasm, n-C14:1), no gene assigned.
- H2O + 1,2-ditetradec-7-enoyl-sn-glycerol 3-phosphate => 1-tetradec-7-enoyl-sn-glycerol 3-phosphate + H+ + Tetradecenoate (n-C14:1) in the periplasm. Phospholipase A2 (phosphatidate, n-C14:1) (periplasm) (EC 3.1.1.4), no gene assigned.
- 1-tetradec-7-enoyl-sn-glycerol 3-phosphate + H2O => Glycerol 3-phosphate + H+ + Tetradecenoate (n-C14:1) in the periplasm. Lysophospholipase L1 (2-acylglycerophosphotidate, n-C14:1) (periplasm) (EC 3.1.1.5), encoded by WP_067598468.1.
- H2O + Phosphatidylglycerol (ditetradec-7-enoyl, n-C14:1) => 2-Acyl-sn-glycero-3-phosphoglycerol (n-C14:1) + H+ + Tetradecenoate (n-C14:1) in the periplasm. Phospholipase A1 (phosphatidylglycerol, n-C14:1) (periplasm), no gene assigned.
- H2O + Phosphatidylglycerophosphate (dihexadecanoyl, n-C16:0) => Phosphatidylglycerol (dihexadecanoyl, n-C16:0) + Phosphate in the periplasm. Phosphatidylglycerol phosphate phosphatase (periplasm, n-C16:0) (EC 3.1.3.27), no gene assigned.
- H2O + Phosphatidylglycerol (dihexadecanoyl, n-C16:0) => 2-Acyl-sn-glycero-3-phosphoglycerol (n-C16:0) + H+ + Hexadecanoate (n-C16:0) in the periplasm. Phospholipase A1 (phosphatidylglycerol, n-C16:0) (periplasm), no gene assigned.
- H2O + Phosphatidylglycerophosphate (dihexadec-9-enoyl, n-C16:1) => Phosphatidylglycerol (dihexadec-9-enoyl, n-C16:1) + Phosphate in the periplasm. Phosphatidylglycerol phosphate phosphatase (periplasm, n-C16:1) (EC 3.1.3.27), no gene assigned.
- H2O + Phosphatidylglycerol (dihexadec-9-enoyl, n-C16:1) => 2-Acyl-sn-glycero-3-phosphoglycerol (n-C16:1) + H+ + Hexadecenoate (n-C16:1) in the periplasm. Phospholipase A1 (phosphatidylglycerol, n-C16:1) (periplasm), no gene assigned.
- H2O + Phosphatidylglycerophosphate (dioctadecanoyl, n-C18:0) => Phosphatidylglycerol (dioctadecanoyl, n-C18:0) + Phosphate in the periplasm. Phosphatidylglycerol phosphate phosphatase (periplasm, n-C18:0) (EC 3.1.3.27), no gene assigned.
- H2O + Phosphatidylglycerol (dioctadecanoyl, n-C18:0) => 2-Acyl-sn-glycero-3-phosphoglycerol (n-C18:0) + H+ + Octadecanoate (n-C18:0) in the periplasm. Phospholipase A1 (phosphatidylglycerol, n-C18:0) (periplasm), no gene assigned.
- H2O + Phosphatidylglycerophosphate (dioctadec-11-enoyl, n-C18:1) => Phosphatidylglycerol (dioctadec-11-enoyl, n-C18:1) + Phosphate in the periplasm. Phosphatidylglycerol phosphate phosphatase (periplasm, n-C18:1) (EC 3.1.3.27), no gene assigned.
- H2O + Phosphatidylglycerol (dioctadec-11-enoyl, n-C18:1) => 2-Acyl-sn-glycero-3-phosphoglycerol (n-C18:1) + H+ + Octadecenoate (n-C18:1) in the periplasm. Phospholipase A1 (phosphatidylglycerol, n-C18:1) (periplasm), no gene assigned.
- H2O + Phosphatidylethanolamine (didodecanoyl, n-C12:0) => 2-Acyl-sn-glycero-3-phosphoethanolamine (n-C12:0) + Dodecanoate (n-C12:0) + H+ in the periplasm. Phospholipase A1 (phosphatidylethanolamine, n-C12:0) (periplasm), no gene assigned.
- H2O + Phosphatidylethanolamine (ditetradecanoyl, n-C14:0) => 2-Acyl-sn-glycero-3-phosphoethanolamine (n-C14:0) + H+ + Tetradecanoate (n-C14:0) in the periplasm. Phospholipase A1 (phosphatidylethanolamine, n-C14:0) (periplasm), no gene assigned.
- H2O + Phosphatidylethanolamine (ditetradec-7-enoyl, n-C14:1) => 2-Acyl-sn-glycero-3-phosphoethanolamine (n-C14:1) + H+ + Tetradecenoate (n-C14:1) in the periplasm. Phospholipase A1 (phosphatidylethanolamine, n-C14:1) (periplasm), no gene assigned.
- H2O + Phosphatidylethanolamine (dihexadecanoyl, n-C16:0) => 2-Acyl-sn-glycero-3-phosphoethanolamine (n-C16:0) + H+ + Hexadecanoate (n-C16:0) in the periplasm. Phospholipase A1 (phosphatidylethanolamine, n-C16:0) (periplasm) (EC 3.1.1.32), no gene assigned.
- H2O + Phosphatidylethanolamine (dihexadec-9enoyl, n-C16:1) => 2-Acyl-sn-glycero-3-phosphoethanolamine (n-C16:1) + H+ + Hexadecenoate (n-C16:1) in the periplasm. Phospholipase A1 (phosphatidylethanolamine, n-C16:1) (periplasm), no gene assigned.
- H2O + Phosphatidylethanolamine (dioctadecanoyl, n-C18:0) => 2-Acyl-sn-glycero-3-phosphoethanolamine (n-C18:0) + H+ + Octadecanoate (n-C18:0) in the periplasm. Phospholipase A1 (phosphatidylethanolamine, n-C18:0) (periplasm) (EC 3.1.1.32), no gene assigned.
- H2O + Phosphatidylethanolamine (dioctadec-11-enoyl, n-C18:1) => 2-Acyl-sn-glycero-3-phosphoethanolamine (n-C18:1) + H+ + Octadecenoate (n-C18:1) in the periplasm. Phospholipase A1 (phosphatidylethanolamine, n-C18:1) (periplasm), no gene assigned.
- H2O + 1,2-didodecanoyl-sn-glycerol 3-phosphate => 1-dodecanoyl-sn-glycerol 3-phosphate + Dodecanoate (n-C12:0) + H+ in the periplasm. Phospholipase A2 (phosphatidate, n-C12:0) (periplasm) (EC 3.1.1.4), no gene assigned.
- 1-dodecanoyl-sn-glycerol 3-phosphate + H2O => Dodecanoate (n-C12:0) + Glycerol 3-phosphate + H+ in the periplasm. Lysophospholipase L1 (2-acylglycerophosphotidate, n-C12:0) (periplasm) (EC 3.1.1.5), encoded by WP_067598468.1.
- H2O + 1,2-ditetradecanoyl-sn-glycerol 3-phosphate => 1-tetradecanoyl-sn-glycerol 3-phosphate + H+ + Tetradecanoate (n-C14:0) in the periplasm. Phospholipase A2 (phosphatidate, n-C14:0) (periplasm) (EC 3.1.1.4), no gene assigned.
- 1-tetradecanoyl-sn-glycerol 3-phosphate + H2O => Glycerol 3-phosphate + H+ + Tetradecanoate (n-C14:0) in the periplasm. Lysophospholipase L1 (2-acylglycerophosphotidate, n-C14:0) (periplasm) (EC 3.1.1.5), encoded by WP_067598468.1.
- H2O + 1,2-dihexadecanoyl-sn-glycerol 3-phosphate => 1-hexadecanoyl-sn-glycerol 3-phosphate + H+ + Hexadecanoate (n-C16:0) in the periplasm. Phospholipase A2 (phosphatidate, n-C16:0) (periplasm) (EC 3.1.1.4), no gene assigned.
- 1-hexadecanoyl-sn-glycerol 3-phosphate + H2O => Glycerol 3-phosphate + H+ + Hexadecanoate (n-C16:0) in the periplasm. Lysophospholipase L1 (2-acylglycerophosphotidate, n-C16:0) (periplasm) (EC 3.1.1.5), encoded by WP_067598468.1.
- H2O + 1,2-dihexadec-9-enoyl-sn-glycerol 3-phosphate => 1-hexadec-9-enoyl-sn-glycerol 3-phosphate + H+ + Hexadecenoate (n-C16:1) in the periplasm. Phospholipase A2 (phosphatidate, n-C16:1) (periplasm), no gene assigned.
- 1-hexadec-9-enoyl-sn-glycerol 3-phosphate + H2O => Glycerol 3-phosphate + H+ + Hexadecenoate (n-C16:1) in the periplasm. Lysophospholipase L1 (2-acylglycerophosphotidate, n-C16:1) (periplasm), encoded by WP_067598468.1.
- H2O + 1,2-dioctadecanoyl-sn-glycerol 3-phosphate => 1-octadecanoyl-sn-glycerol 3-phosphate + H+ + Octadecanoate (n-C18:0) in the periplasm. Phospholipase A2 (phosphatidate, n-C18:0) (periplasm) (EC 3.1.1.4), no gene assigned.
- 1-octadecanoyl-sn-glycerol 3-phosphate + H2O => Glycerol 3-phosphate + H+ + Octadecanoate (n-C18:0) in the periplasm. Lysophospholipase L1 (2-acylglycerophosphotidate, n-C18:0) (periplasm) (EC 3.1.1.5), encoded by WP_067598468.1.
- H2O + 1,2-dioctadec-11-enoyl-sn-glycerol 3-phosphate => 1-octadec-11-enoyl-sn-glycerol 3-phosphate + H+ + Octadecenoate (n-C18:1) in the periplasm. Phospholipase A2 (phosphatidate, n-C18:1) (periplasm), no gene assigned.
- 1-octadec-11-enoyl-sn-glycerol 3-phosphate + H2O => Glycerol 3-phosphate + H+ + Octadecenoate (n-C18:1) in the periplasm. Lysophospholipase L1 (2-acylglycerophosphotidate, n-C18:1) (periplasm), encoded by WP_067598468.1.
- 5 H+ + 3 NADH + Sulfite => 3 H2O + Hydrogen sulfide + 3 NAD+ in the cytosol. Sulfite reductase, no gene assigned.

Genes: WP_067600481.1, WP_067598626.1, WP_067600461.1, WP_067598695.1, WP_067601717.1, WP_067602881.1, WP_067597589.1, WP_067600556.1, WP_067598425.1, WP_067600282.1, WP_067597326.1, WP_083984797.1, WP_067598468.1, WP_067601327.1, WP_067598160.1, WP_067600478.1, WP_067600579.1, WP_067600576.1

Subsystem: Glycerophospholipid metabolism